Phytohormone action > auxin > biosynthesis
Avicennia marina, MapMan bin assignment (PLAZA 5.0)

Identifier: 11.2.1
Parent bin: Phytohormone action > auxin
Child terms with annotated genes: Phytohormone action > auxin > biosynthesis > indole-3-pyruvic acid (IPyA) pathway (10); Phytohormone action > auxin > biosynthesis > indole-3-acetamide (IAM) pathway (1)

Phytohormone action > auxin > biosynthesis > indole-3-pyruvic acid (IPyA) pathway (10):
- MSTRG.11714
- MSTRG.12856
- MSTRG.25896
- MSTRG.9842
- MSTRG.11483
- MSTRG.13993
- MSTRG.11713
- MSTRG.21596
- MSTRG.25342
- MSTRG.4197

Phytohormone action > auxin > biosynthesis > indole-3-acetamide (IAM) pathway (1):
MSTRG.8132
